External stimuli response > light > UV-B light > photoreceptor (UVR8)
Miscanthus sinensis, MapMan bin assignment (PLAZA 5.0)

Identifier: 26.1.3.1
Parent bin: External stimuli response > light > UV-B light

Genes assigned to this bin (2):
- Misin11G083100
- Misin12G086900
